N(7)-methylguanine-tRNA biosynthesis in Neobacillus cucumis

Class: tRNA modification. Proteins placed by automatic annotation (unreviewed entries).

Member: tRNA (guanine(46)-N(7))-methyltransferase (EC 2.1.1.33). Genes: trmB (CVD27_22310, A0A2N5H943)
  guanosine(46) in tRNA + S-adenosyl-L-methionine = N(7)-methylguanosine(46) in tRNA + S-adenosyl-L-homocysteine [RHEA:42708]
